Clusters of the STRING functional association network
Organism: Populus trichocarpa
Each line gives the genes, then the name.

A0A2K2AWY3, A0A3N7EV18, POPTR_T050150, A9PFE3_POPTR, B9HQK3_POPTR, B9MTZ8_POPTR -> Mixed, incl. Stress enhanced protein 1/2, chloroplastic, and Serine/threonine phosphatases, family 2C, catalytic domain
POPTR_T172900, A0A2K1WNR1, A0A2K2B2B2, A0A2K2B2B5, A0A2K2B860, U5GPS2_POPTR -> Mixed, incl. FCP1-like phosphatase, phosphatase domain, and Amino acid/polyamine transporter 2
POPTR_T123900, POPTR_T067200, POPTR_T067300, A0A2K1X046, A0A2K1X3E7, A0A2K1X4F0, A0A2K1XDW5, A0A2K1Y549, A0A2K1YIX9, A0A2K1YJ03, A0A2K1YP52, A0A2K1YP57, A0A2K1YP62, A0A2K1YP80, A0A2K1YZY1, A0A2K1ZBQ6, A0A2K1ZR71, A0A2K2AR43, A0A2K2ATY2, A0A2K2AYS0, A0A2K2C7X5, A0A2K2C7Y2, A0A3N7FAN3, A0A3N7FSG2, A0A3N7G5W0, A0A3N7I3I3, A9PC13_POPTR, A9PHV6_POPTR, B9GIX3_POPTR, B9GJA4_POPTR, B9GXI0_POPTR, B9H182_POPTR, B9H5U2_POPTR, B9HAE6_POPTR, B9HC78_POPTR, B9HEK9_POPTR, B9HPE9_POPTR, B9HPT0_POPTR, B9HR78_POPTR, POPTR_T123600, B9I3H3_POPTR, B9ICV9_POPTR, B9ID55_POPTR, B9IG23_POPTR, B9N1G9_POPTR, B9N3G1_POPTR, B9N6Y9_POPTR, U5FZH4_POPTR, U5G2V2_POPTR, U5GTJ7_POPTR, U5GX92_POPTR -> Mixed, incl. Protein SIEVE ELEMENT OCCLUSION, and Copper chaperone activity
POPTR_T123900, POPTR_T067200, POPTR_T067300, A0A2K1X046, A0A2K1X4F0, A0A2K1XDW5, A0A2K1Y549, A0A2K1YJ03, A0A2K1YP52, A0A2K1YP57, A0A2K1YP62, A0A2K1YP80, A0A2K1YZY1, A0A2K1ZBQ6, A0A2K1ZR71, A0A2K2AR43, A0A2K2ATY2, A0A2K2AYS0, A0A2K2C7X5, A0A3N7FAN3, A0A3N7FSG2, A0A3N7G5W0, A0A3N7I3I3, A9PC13_POPTR, A9PHV6_POPTR, B9GIX3_POPTR, B9GJA4_POPTR, B9GXI0_POPTR, B9H182_POPTR, B9H5U2_POPTR, B9HAE6_POPTR, B9HEK9_POPTR, B9HPE9_POPTR, B9HPT0_POPTR, B9HR78_POPTR, POPTR_T123600, B9I3H3_POPTR, B9ICV9_POPTR, B9ID55_POPTR, B9N1G9_POPTR, B9N3G1_POPTR, B9N6Y9_POPTR, U5FZH4_POPTR, U5G2V2_POPTR -> Mixed, incl. Protein SIEVE ELEMENT OCCLUSION, and Copper chaperone activity
POPTR_T123900, POPTR_T067200, POPTR_T067300, A0A2K1X046, A0A2K1Y549, A0A2K1YJ03, A0A2K1YP52, A0A2K1YP57, A0A2K1YP62, A0A2K1YP80, A0A2K1ZBQ6, A0A2K1ZR71, A0A2K2AR43, A0A2K2ATY2, A0A2K2AYS0, A0A2K2C7X5, A0A3N7FAN3, A0A3N7FSG2, A0A3N7G5W0, A0A3N7I3I3, A9PC13_POPTR, A9PHV6_POPTR, B9GJA4_POPTR, B9GXI0_POPTR, B9H182_POPTR, B9H5U2_POPTR, B9HEK9_POPTR, B9HPE9_POPTR, B9HPT0_POPTR, B9HR78_POPTR, POPTR_T123600, B9I3H3_POPTR, B9ICV9_POPTR, B9N1G9_POPTR, B9N3G1_POPTR, B9N6Y9_POPTR, U5FZH4_POPTR, U5G2V2_POPTR -> Mixed, incl. Protein SIEVE ELEMENT OCCLUSION, and Copper chaperone activity
POPTR_T123900, POPTR_T067200, POPTR_T067300, A0A2K1X046, A0A2K1Y549, A0A2K1YJ03, A0A2K1YP57, A0A2K1YP62, A0A2K1YP80, A0A2K1ZBQ6, A0A2K1ZR71, A0A2K2AR43, A0A2K2ATY2, A0A2K2AYS0, A0A3N7FAN3, A0A3N7G5W0, A0A3N7I3I3, B9GJA4_POPTR, B9GXI0_POPTR, B9H182_POPTR, B9H5U2_POPTR, B9HPE9_POPTR, B9HPT0_POPTR, B9HR78_POPTR, POPTR_T123600, B9I3H3_POPTR, B9ICV9_POPTR, B9N1G9_POPTR, B9N3G1_POPTR, U5G2V2_POPTR -> Mixed, incl. Protein SIEVE ELEMENT OCCLUSION, and Copper chaperone activity
POPTR_T067200, POPTR_T067300, A0A2K1X046, A0A2K1Y549, A0A2K1YJ03, A0A2K1YP57, A0A2K1YP62, A0A2K1YP80, A0A2K1ZBQ6, A0A2K2ATY2, A0A2K2AYS0, A0A3N7FAN3, B9GJA4_POPTR, B9GXI0_POPTR, B9H182_POPTR, B9HPE9_POPTR, B9HPT0_POPTR, B9HR78_POPTR, POPTR_T123600, B9I3H3_POPTR, B9ICV9_POPTR, B9N1G9_POPTR, B9N3G1_POPTR -> Mixed, incl. Protein SIEVE ELEMENT OCCLUSION, and Copper chaperone activity
POPTR_T067200, A0A2K1X046, A0A2K1Y549, A0A2K1YJ03, A0A2K1YP57, A0A2K1YP62, A0A2K1YP80, A0A2K1ZBQ6, A0A2K2ATY2, A0A2K2AYS0, A0A3N7FAN3, B9GJA4_POPTR, B9GXI0_POPTR, B9H182_POPTR, B9HPE9_POPTR, B9HPT0_POPTR, B9HR78_POPTR, B9N1G9_POPTR -> Mixed, incl. Protein SIEVE ELEMENT OCCLUSION, and Phospholipid methyltransferase
POPTR_T067200, A0A2K1Y549, A0A2K1YP57, A0A2K2AYS0, B9GJA4_POPTR, B9H182_POPTR -> Mixed, incl. Phospholipid methyltransferase, and Protein SIEVE ELEMENT OCCLUSION
A0A3N7EYH0, POPTR_T168900, B9GF90_POPTR, B9GV00_POPTR, B9IQC4_POPTR -> Queuine tRNA-ribosyltransferase
A0A2K1YP62, A0A2K1ZBQ6, A0A3N7FAN3, B9HPE9_POPTR, B9HR78_POPTR, B9N1G9_POPTR -> Mixed, incl. Phospholipid methyltransferase, and Choline transporter-like
A0A2K1YP52, A0A3N7FSG2, A9PC13_POPTR, A9PHV6_POPTR, B9HEK9_POPTR, U5FZH4_POPTR -> Mixed, incl. Protein FERTILITY RESTORER RF2-like, and Sieve element occlusion N-terminus
A0A2K1X1N8, A0A2K1YP63, A0A2K1YP65, A0A3N7G603, B9GSL5_POPTR, B9H9S1_POPTR, B9IBZ2_POPTR -> Mixed, incl. Sieve element occlusion N-terminus, and Protein of unknown function DUF1442
A0A2K1X2E5, A0A2K2AUP6, A0A2K2BNS8, U5FGE5_POPTR, U5FT61_POPTR -> Mixed, incl. Tic22-like, and Cellular response to salt stress
A0A2K1ZD34, A0A2K1ZD52, B9HC67_POPTR, B9HPB1_POPTR, B9HSN7_POPTR -> Transcription factor NFX1 family, and Ctr copper transporter
A0A2K1Y524, A0A2K1ZIP5, A0A2K2AD04, A0A2K2C7X1, A0A3N7FTS1, POPTR_T102601, A0A3N7GSH3, B9H210_POPTR, B9HPC6_POPTR, B9IBP4_POPTR, B9IMM4_POPTR, B9N9F2_POPTR -> Mostly uncharacterized, incl. Thioredoxin-like fold domain-containing protein MRL7/MRL7L, and Os02g0753200-like
A0A2K1ZIP5, A0A3N7FTS1, A0A3N7GSH3, B9H210_POPTR, B9HPC6_POPTR, B9IBP4_POPTR -> Mixed, incl. Thioredoxin-like fold domain-containing protein MRL7/MRL7L, and Os02g0753200-like
A0A2K2B5H7, A0A3N7HXB6, B9HVN0_POPTR, B9IB30_POPTR, B9IE36_POPTR -> Mixed, incl. Tetratricopeptide repeat, and NYN domain
A0A2K1X7G5, A0A2K1XFS1, A0A2K1XVL0, A0A2K1YD35, A0A2K1YPD4, A0A2K1ZXZ7, A0A2K2A7S4, A0A2K2APJ1, A0A2K2AUL4, A0A2K2B2W5, A0A2K2B5F3, A0A2K2BWB9, A0A2K2C428, A0A2K2C7N0, A0A3N7EUM3, A0A3N7FHM1, A0A3N7FUA8, A9PFN4_POPTR, B9GFA6_POPTR, B9GFL7_POPTR, B9GJA8_POPTR, B9GR63_POPTR, B9GXC8_POPTR, B9HFF1_POPTR, B9HRX7_POPTR, B9I057_POPTR, B9I295_POPTR, B9IIN8_POPTR, B9IKD2_POPTR, B9IKS0_POPTR, B9ILR7_POPTR, B9MWL7_POPTR -> Mostly uncharacterized, incl. SAM domain (Sterile alpha motif), and Low-temperature-induced 78kDa/65kDa
A0A2K1XFS1, A0A2K1XVL0, A0A2K1YD35, A0A2K1ZXZ7, A0A2K2A7S4, A0A2K2AUL4, A0A2K2B5F3, A0A2K2BWB9, A0A2K2C428, A0A2K2C7N0, A0A3N7EUM3, A0A3N7FHM1, A0A3N7FUA8, A9PFN4_POPTR, B9GFA6_POPTR, B9GJA8_POPTR, B9GXC8_POPTR, B9HFF1_POPTR, B9HRX7_POPTR, B9I057_POPTR, B9I295_POPTR, B9IIN8_POPTR, B9IKD2_POPTR, B9IKS0_POPTR, B9ILR7_POPTR, B9MWL7_POPTR -> Mostly uncharacterized, incl. SAM domain (Sterile alpha motif), and Low-temperature-induced 78kDa/65kDa
A0A2K1XVL0, A0A2K1YD35, A0A2K2A7S4, A0A2K2AUL4, A0A2K2C7N0, A0A3N7FHM1, A9PFN4_POPTR, B9GJA8_POPTR, B9HFF1_POPTR, B9I057_POPTR, B9IIN8_POPTR, B9IKD2_POPTR -> Mostly uncharacterized, incl. Low-temperature-induced 78kDa/65kDa, and Protein WVD2-like 7
A0A2K1YD35, A0A2K2A7S4, A9PFN4_POPTR, B9GJA8_POPTR, B9IIN8_POPTR, B9IKD2_POPTR -> Mixed, incl. Protein WVD2-like 7, and Protein BIG GRAIN 1-like
A0A2K1XVL0, A0A2K2AUL4, A0A3N7FHM1, B9HFF1_POPTR, B9I057_POPTR -> Mixed, incl. Low-temperature-induced 78kDa/65kDa, and Protein of unknown function DUF688
A0A2K1XFS1, A0A2K2B5F3, A0A3N7EUM3, A0A3N7FUA8, B9HRX7_POPTR, B9MWL7_POPTR -> Mixed, incl. SAM domain (Sterile alpha motif), and Low-temperature-induced 78kDa/65kDa
A0A2K1X7G5, A0A2K1YPD4, A0A2K2APJ1, A0A2K2B2W5, B9GFL7_POPTR, B9GR63_POPTR -> Mixed, incl. Protein WVD2-like 7, and Protein of unknown function DUF936, plant
A0A2K1XJJ3, A0A2K1Y2P5, A0A2K1YD62, A0A2K1YI60, A0A2K1YP27, A0A2K1ZMQ7, A0A2K1ZRU7, A0A2K2A0D0, A0A2K2AA37, A0A2K2AF77, A0A2K2AFI1, A0A2K2AT39, A0A2K2AWW4, A0A2K2C091, A0A2K2C4Q1, A0A2K2C759, A0A3N7EIY5, POPTR_T013632, A0A3N7FV38, A0A3N7G700, B9GKH3_POPTR, B9GL84_POPTR, B9GLA9_POPTR, B9GQG8_POPTR, B9GXF8_POPTR, B9H180_POPTR, B9HA45_POPTR, B9HQV7_POPTR, B9HR80_POPTR, B9I8V0_POPTR, B9N880_POPTR, B9NDH9_POPTR -> Mostly uncharacterized, incl. Lipid droplet formation, and Integrin alpha, N-terminal
A0A2K1XJJ3, A0A2K1Y2P5, A0A2K1YI60, A0A2K1YP27, A0A2K1ZRU7, A0A2K2A0D0, A0A2K2AA37, A0A2K2AT39, A0A2K2AWW4, A0A2K2C091, A0A2K2C4Q1, A0A2K2C759, A0A3N7EIY5, A0A3N7FV38, A0A3N7G700, B9GL84_POPTR, B9GQG8_POPTR, B9GXF8_POPTR, B9HA45_POPTR, B9HQV7_POPTR, B9I8V0_POPTR, B9N880_POPTR, B9NDH9_POPTR -> Mixed, incl. Lipid droplet formation, and Mitochondrial carrier protein
A0A2K1XJJ3, A0A2K1YI60, A0A2K1YP27, A0A2K1ZRU7, A0A2K2A0D0, A0A2K2AA37, A0A2K2AT39, A0A2K2AWW4, A0A2K2C091, A0A2K2C4Q1, A0A2K2C759, A0A3N7EIY5, A0A3N7G700, B9HA45_POPTR, B9HQV7_POPTR, B9N880_POPTR -> Mixed, incl. Lipid droplet formation, and Methyl-CpG-binding domain-containing protein 10/11
A0A2K1YI60, A0A2K1ZRU7, A0A2K2AWW4, A0A2K2C4Q1, A0A2K2C759 -> Mixed, incl. Regulation of ketone biosynthetic process, and Lipid droplet formation
A0A2K1WWN2, A0A2K1X3B0, A0A2K1X3W7, A0A2K1YA09, A0A2K1YDJ2, A0A2K1ZN85, A0A2K1ZTG6, A0A2K2A6G5, A0A2K2BHA4, A0A2K2BXS6, A0A3N7EW45, POPTR_T173700, A0A3N7H2N6, A9PG38_POPTR, A9PH67_POPTR, B9GFI8_POPTR, B9GFJ0_POPTR, B9GFN7_POPTR, B9GXC0_POPTR, B9H6U2_POPTR, B9HLP2_POPTR, B9HMH3_POPTR, B9HTJ4_POPTR, B9MSZ1_POPTR, B9MYC4_POPTR, B9N4C2_POPTR, U5FL77_POPTR, U5G736_POPTR -> Protein methylation, and Lysine methyltransferase
A0A2K1YP27, A0A2K2C091, A0A3N7EIY5, A0A3N7G700, B9HA45_POPTR -> Mixed, incl. Methyl-CpG-binding domain-containing protein 10/11, and Glycosyl hydrolases family 28
A0A2K1X3W7, A0A2K1YA09, A0A2K1YDJ2, A0A2K2BHA4, POPTR_T173700, A0A3N7H2N6, A9PG38_POPTR, A9PH67_POPTR, B9GFJ0_POPTR, B9GXC0_POPTR, B9H6U2_POPTR, B9HLP2_POPTR, B9MSZ1_POPTR, B9N4C2_POPTR -> Protein methylation, and Carboxyterminal post-translational modifications of tubulin
A0A2K1Y2P5, A0A3N7FV38, B9GL84_POPTR, B9I8V0_POPTR, B9NDH9_POPTR -> Mixed, incl. Protein IN CHLOROPLAST ATPASE BIOGENESIS, and Thylakoid membrane protein Ssl2009-like
A0A2K1YA09, A0A2K1YDJ2, A0A2K2BHA4, POPTR_T173700, A0A3N7H2N6, B9H6U2_POPTR, B9MSZ1_POPTR -> Mixed, incl. Methyltransferase EEF1AKMT1/ZCCHC4, and Ribonuclease III
A0A2K1ZMQ7, A0A2K2AFI1, B9GLA9_POPTR, B9H180_POPTR, B9HR80_POPTR -> Integrin alpha, N-terminal, and Nodulin-like
MLO-3, A0A2K1Z0P7, A0A2K1Z2Q3, A0A2K2ASG4, A0A2K2AWG8, A0A3N7H6W8, A9P7Z5_POPTR, A9PAX6_POPTR, B9HW92_POPTR, B9ICT7_POPTR, B9IGP8_POPTR, PRX85 -> Mixed, incl. LOB domain-containing protein, and Villin/Gelsolin
A0A2K2ASG4, A0A2K2AWG8, A0A3N7H6W8, A9P7Z5_POPTR, B9IGP8_POPTR, PRX85 -> Mixed, incl. LOB domain-containing protein, and Glycosyltransferase family 28 C-terminal domain
MLO-3, A0A2K1Z0P7, A0A2K1Z2Q3, A9PAX6_POPTR, B9HW92_POPTR, B9ICT7_POPTR -> Mixed, incl. Villin/Gelsolin, and Heavy metal-associated isoprenylated plant protein 1/3/5/6
A0A2K1YJG9, A0A2K2CBG8, A9PCI6_POPTR, A9PGW3_POPTR, B9I9T7_POPTR, B9N5P3_POPTR -> Regulation of signaling receptor activity, and Receptor-like protein kinase ANXUR1-like
A0A2K1Y114, B9GSY2_POPTR, B9HLH3_POPTR, B9I9E0_POPTR, B9MVS9_POPTR, U5FG87_POPTR -> Mixed, incl. RNA pseudouridylate synthase, and Sigma factor PP2C-like phosphatases
